A pathway in Mus musculus.

Interactions (the order is not curated; it follows the arrows of the diagram):
1. Glycerophospholipids -> alpha-Linolenic acid (catalysed by (Pla2g5, Pla2g6, Pla2g4a, Pla2g4b))
2. Glycerophospholipids -> Linoleic acid (catalysed by (Pla2g5, Pla2g6, Pla2g4a, Pla2g4b))
3. Glycerophospholipids -> Arachidonic acid (catalysed by (Pla2g5, Pla2g6, Pla2g4a, Pla2g4b))
4. alpha-Linolenic acid -> CoA(18:3(9Z,12Z,15Z)) (catalysed by (Acsl1, Acsl3, Acsl4))
5. CoA(18:3(9Z,12Z,15Z)) -> CoA(18:4(6Z,9Z,12Z,15Z)) (catalysed by Fads2)
6. CoA(18:3(9Z,12Z,15Z)) -> CoA(20:3(11Z,14Z,17Z)) (dashed line; Multistep process (as indicated in original LipidMaps PW))
7. CoA(18:4(6Z,9Z,12Z,15Z)) -> Stearidonic acid
8. CoA(18:4(6Z,9Z,12Z,15Z)) -> CoA(20:4(8Z,11Z,14Z,17Z)) (catalysed by (Elovl2, Elovl5))
9. CoA(20:4(8Z,11Z,14Z,17Z)) -> CoA(20:5) (catalysed by Fads1)
10. CoA(20:4(8Z,11Z,14Z,17Z)) -> 20:4(8Z,11Z,14Z,17Z)
11. CoA(20:5) -> 20:5(5Z,8Z,11Z,14Z,17Z) (catalysed by Acot1)
12. CoA(20:5) -> CoA(22:5(7Z,10Z,13Z,16Z,19Z)) (catalysed by (Elovl2, Elovl5))
13. CoA(22:5(7Z,10Z,13Z,16Z,19Z)) -> CoA(22:6) (dashed line; Multistep process (as indicated in original LipidMaps PW))
14. CoA(22:5(7Z,10Z,13Z,16Z,19Z)) -> 22:5(7Z,10Z,13Z,16Z,19Z)
15. CoA(22:5(7Z,10Z,13Z,16Z,19Z)) -> CoA(24:5(9Z,12Z,15Z,18Z,21Z)) (catalysed by (Elovl2, Elovl5))
16. CoA(22:6) -> DHA
17. CoA(24:5(9Z,12Z,15Z,18Z,21Z)) -> CoA(24:6) (catalysed by Fads2)
18. CoA(24:5(9Z,12Z,15Z,18Z,21Z)) -> 24:5(9Z,12Z,15Z,18Z,21Z)
19. CoA(24:6) -> CoA(22:6) (catalysed by (Acox1, Acox3))
20. CoA(24:6) -> 24:6(6Z,9Z,12Z,15Z,18Z,21Z)
21. CoA(20:3(11Z,14Z,17Z)) -> CoA(20:4(8Z,11Z,14Z,17Z)) (catalysed by Fads2)
22. CoA(20:3(11Z,14Z,17Z)) -> 20:3(11Z,14Z,17Z)
23. Linoleic acid -> CoA(18:2(9Z,12Z)) (catalysed by (Acsl1, Acsl3, Acsl4))
24. CoA(18:2(9Z,12Z)) -> CoA(18:3(6Z,9Z,12Z)) (catalysed by Fads2)
25. CoA(18:2(9Z,12Z)) -> CoA(20:2(11Z,14Z)) (catalysed by (Elovl2, Elovl5))
26. CoA(18:3(6Z,9Z,12Z)) -> gamma-Linolenic acid (catalysed by Acot1)
27. CoA(18:3(6Z,9Z,12Z)) -> CoA(20:3(8Z,11Z,14Z)) (catalysed by (Elovl2, Elovl5))
28. CoA(20:3(8Z,11Z,14Z)) -> Arachidonoyl-CoA (catalysed by Fads1)
29. CoA(20:3(8Z,11Z,14Z)) -> Bishomo-gamma-linolenic acid
30. Arachidonoyl-CoA <-> Arachidonic acid
31. Arachidonoyl-CoA -> CoA(22:4) (catalysed by (Elovl2, Elovl5))
32. CoA(22:4) -> CoA(22:5(4Z,7Z,10Z,13Z,16Z)) (dashed line; Multistep process (as indicated in original LipidMaps PW))
33. CoA(22:4) -> 22:4(7Z,10Z,13Z,16Z)
34. CoA(22:4) -> CoA(24:4) (catalysed by (Elovl2, Elovl5))
35. CoA(22:5(4Z,7Z,10Z,13Z,16Z)) -> 22:5(4Z,7Z,10Z,13Z,16Z)
36. CoA(24:4) -> CoA(24:5(6Z,9Z,12Z,15Z,18Z)) (catalysed by Fads2)
37. CoA(24:4) -> 24:4(9Z,12Z,15Z,18Z)
38. CoA(24:5(6Z,9Z,12Z,15Z,18Z)) -> CoA(22:5(4Z,7Z,10Z,13Z,16Z)) (catalysed by (Acox1, Acox3))
39. CoA(24:5(6Z,9Z,12Z,15Z,18Z)) -> 24:5(6Z,9Z,12Z,15Z,18Z)
40. CoA(20:2(11Z,14Z)) -> 20:2(11Z,14Z)
41. CoA(20:2(11Z,14Z)) -> CoA(22:2(13Z,16Z)) (catalysed by (Elovl2, Elovl5))
42. CoA(22:2(13Z,16Z)) -> 22:2(13Z,16Z)
43. From the diet -> Linoleic acid (dashed line)
44. From the diet -> alpha-Linolenic acid (dashed line)

Genes and proteins (14): Fads2, Acsl1, Pla2g5, Pla2g6, Pla2g4a, Pla2g4b, Acsl3, Acsl4, Elovl2, Elovl5, Fads1, Acox1, Acox3, Acot1

Metabolites: Glycerophospholipids, Arachidonic acid, Linoleic acid, CoA(18:2(9Z,12Z)), CoA(18:3(6Z,9Z,12Z)), CoA(20:2(11Z,14Z)), CoA(20:3(8Z,11Z,14Z)), Arachidonoyl-CoA, gamma-Linolenic acid, CoA(22:4), CoA(24:4), 20:2(11Z,14Z), Bishomo-gamma-linolenic acid, CoA(22:5(4Z,7Z,10Z,13Z,16Z)), alpha-Linolenic acid, CoA(18:3(9Z,12Z,15Z)), CoA(18:4(6Z,9Z,12Z,15Z)), CoA(20:4(8Z,11Z,14Z,17Z)), CoA(20:5), CoA(22:5(7Z,10Z,13Z,16Z,19Z)), CoA(22:6), CoA(24:5(9Z,12Z,15Z,18Z,21Z)), CoA(24:6), DHA, 24:6(6Z,9Z,12Z,15Z,18Z,21Z), 24:5(9Z,12Z,15Z,18Z,21Z), 22:5(7Z,10Z,13Z,16Z,19Z), 20:5(5Z,8Z,11Z,14Z,17Z), 20:4(8Z,11Z,14Z,17Z), Stearidonic acid, 22:5(4Z,7Z,10Z,13Z,16Z), 22:4(7Z,10Z,13Z,16Z), 24:4(9Z,12Z,15Z,18Z), CoA(22:2(13Z,16Z)), 22:2(13Z,16Z), CoA(20:3(11Z,14Z,17Z)), 20:3(11Z,14Z,17Z), CoA(24:5(6Z,9Z,12Z,15Z,18Z)), 24:5(6Z,9Z,12Z,15Z,18Z)

Pathway name: Omega-3 / omega-6 fatty acid synthesis
Organism: Mus musculus. WikiPathways WP4723.
This pathway was inferred from Mus musculus pathway [WP4350_106336.gpml] with a 94.0% conversion rate.
Classified as: amino acid metabolic pathway; fatty acid elongation pathway; fatty acid metabolic pathway; fatty acid omega degradation pathway; unsaturated fatty acid biosynthetic pathway

This pathway is inspired by the Lipidmaps>Omega-3 and omega-6 fatty acids) [1].
Omega-3 and omega-6 FAs (Fatty acids) are important fats obtained from diet, and are both polyunsaturated (indicating many double bonds in the lipid tail).The position of the double bond is given in the name of the lipid, for example 22:2(13Z,16Z) means a tail length of 22 carbons, with 2 double bond. One double bond is at the 13 Carbon, the second on the 16th.This number is counted from the tail end of the lipid chain (indicating that the example lipid is a 22 - 16 = omega-6 FA).

Notes on components:
- Arachidonoyl-CoA: aka CoA(20:4)
- 20:2(11Z,14Z): aka 11,14-eicosadienoic acid
- Stearidonic acid: aka 5,8,11,14,17-eicosapentaenoic acid
- 22:2(13Z,16Z): aka 13,16-docodadienoic acid
- 20:3(11Z,14Z,17Z): AKA 11,14,17-eicosatrienoic acid
References:
- Dennis EA et al. (2010) A mouse macrophage lipidome. J Biol Chem. PMID 20923771